D-Amino acid metabolism - Ralstonia nicotianae
KEGG pathway rnc00470
Organism: Ralstonia nicotianae (Prokaryotes > Bacteria > Betaproteobacteria > Ralstonia)
Projected from a reference pathway through KEGG orthologs, so not all of it need apply to this organism.
Class: Metabolism > Metabolism of other amino acids

[Reactions]
- 2,5-Dioxopentanoate => 2-Oxoglutarate. 2,5-Dioxopentanoate + NADP+ + H2O <=> 2-Oxoglutarate + NADPH + H+ (R00264, EC 1.2.1.26). Catalysed by 2,5-dioxopentanoate dehydrogenase: GO999_18165.
- D-Ornithine <=> 5-Amino-2-oxopentanoic acid. D-Ornithine + 2-Oxo acid <=> 5-Amino-2-oxopentanoic acid + D-Amino acid (R02459, EC 2.6.1.21). Catalysed by D-alanine transaminase: GO999_17655.
- D-Arginine <=> 5-Guanidino-2-oxopentanoate. D-Arginine + 2-Oxo acid <=> 5-Guanidino-2-oxopentanoate + D-Amino acid (R02924, EC 2.6.1.21). Catalysed by D-alanine transaminase: GO999_17655.
- L-Alanine <=> D-Alanine (R00401, EC 5.1.1.1). Catalysed by alanine racemase: alr (GO999_09505).
- D-Alanine <=> Pyruvate. D-Alanine + 2-Oxoglutarate <=> Pyruvate + D-Glutamate (R01148, EC 2.6.1.21). Catalysed by D-alanine transaminase: GO999_17655.
- D-Alanine => D-Alanyl-D-alanine. ATP + 2 D-Alanine <=> ADP + Orthophosphate + D-Alanyl-D-alanine (R01150, EC 6.3.2.4). Catalysed by D-alanine-D-alanine ligase: GO999_02740.
- D-Alanine <=> Pyruvate. D-Amino acid + Pyruvate <=> 2-Oxo acid + D-Alanine (R01344, EC 2.6.1.21). Catalysed by D-alanine transaminase: GO999_17655.
- L-Aspartate <=> D-Aspartate (R00491, EC 5.1.1.13). Catalysed by aspartate racemase: GO999_15730.
- D-Glutamine => D-Glutamate. D-Glutamine + H2O <=> D-Glutamate + Ammonia (R01579, EC 3.5.1.2). Catalysed by glutaminase: GO999_19780.
- D-Glutamate => UDP-N-acetylmuramoyl-L-alanyl-D-glutamate. ATP + UDP-N-acetylmuramoyl-L-alanine + D-Glutamate <=> ADP + Orthophosphate + UDP-N-acetylmuramoyl-L-alanyl-D-glutamate (R02783, EC 6.3.2.9). Catalysed by UDP-N-acetylmuramoylalanine--D-glutamate ligase: GO999_02720.
- L-Glutamate <=> D-Glutamate (R00260, EC 5.1.1.3). Catalysed by glutamate racemase: GO999_07075.
- D-Serine <=> Pyruvate. D-Serine <=> Pyruvate + Ammonia (R00221, EC 4.3.1.18). Catalysed by D-serine dehydratase: GO999_19975.
- D-Phenylalanine => Phenylpyruvate. D-Phenylalanine + H2O + Quinone <=> Phenylpyruvate + Ammonia + Hydroquinone (R01374, EC 1.4.5.1). Catalysed by D-amino-acid dehydrogenase: GO999_05555, GO999_11780.
- D-Phenylalanine <=> Phenylpyruvate. D-Phenylalanine + 2-Oxoglutarate <=> Phenylpyruvate + D-Glutamate (R01582, EC 2.6.1.21). Catalysed by D-alanine transaminase: GO999_17655.
- LL-2,6-Diaminoheptanedioate <=> meso-2,6-Diaminoheptanedioate (R02735, EC 5.1.1.7). Catalysed by diaminopimelate epimerase: dapF (GO999_15995).
- meso-2,6-Diaminoheptanedioate => L-Lysine. meso-2,6-Diaminoheptanedioate <=> L-Lysine + CO2 (R00451, EC 4.1.1.20). Catalysed by diaminopimelate decarboxylase: lysA (GO999_02020).
- D-Lysine => 6-Amino-2-oxohexanoate. D-Lysine + 2-Oxo acid <=> 6-Amino-2-oxohexanoate + D-Amino acid (R02851, EC 2.6.1.21). Catalysed by D-alanine transaminase: GO999_17655.
